UMP biosynthesis via salvage pathway in Spiroplasma syrphidicola EA-1

Class: Pyrimidine metabolism. Proteins placed by automatic annotation (unreviewed entries).

Sub-pathway: UMP from uracil
Step 1 of 1: uracil phosphoribosyltransferase (EC 2.4.2.9). Genes: upp (SSYRP_v1c01030, R4UCU6)
  UMP + diphosphate = 5-phospho-alpha-D-ribose 1-diphosphate + uracil [RHEA:13017]

Sub-pathway: UMP from uridine
Step 1 of 1: uridine/cytidine kinase (EC 2.7.1.48). Genes: udk (SSYRP_v1c04220, R4UIL7)
  uridine + ATP = UMP + ADP + H(+) [RHEA:16825]
  cytidine + ATP = CMP + ADP + H(+) [RHEA:24674]
